Pyrimidine salvage in Wielerella bovis 08LB461

Genome GCF_022354425.1 (Betaproteobacteria); 5 of 11 orthologous groups present.

- Cdd, Cytidine deaminase (COG0295; EC 3.5.4.5): MIS33_RS07100 (WP_249441964.1, 265 aa)
- Upp, Uracil phosphoribosyltransferase (COG0035; EC 2.4.2.9): MIS33_RS07005 (WP_249441949.1, 210 aa)
- DeoA, Thymidine phosphorylase (COG0213; EC 2.4.2.4): MIS33_RS07110 (WP_249447613.1, 435 aa)
- NrdB, Ribonucleotide reductase beta subunit (COG0208; EC 1.17.4.1): MIS33_RS06330 (WP_249443805.1, 377 aa)
- NrdA, Ribonucleotide reductase alpha subunit (COG0209; EC 1.17.4.1): MIS33_RS06490 (WP_249446185.1, 758 aa)
Not found in this genome: SsnA (COG0402), PyrR (COG2065), Udk (COG0572), Tdk (COG1435), Udp (COG2820), URH1 (COG1957)
